L-homocysteine biosynthesis in Adhaeribacter rhizoryzae

Class: Amino-acid biosynthesis. Proteins placed by automatic annotation (unreviewed entries).

Sub-pathway: L-homocysteine from S-adenosyl-L-homocysteine
Step 1 of 1: adenosylhomocysteinase (EC 3.13.2.1). Genes: ahcY (F0145_04170, A0A5M6DR40)
  S-adenosyl-L-homocysteine + H2O = L-homocysteine + adenosine [RHEA:21708]
